Tyrosine metabolism in Stenotrophomonas maltophilia Ab55555
Subsystem of AGORA2 Stenotrophomonas maltophilia Ab55555, a genome-scale metabolic model of Stenotrophomonas maltophilia Ab55555, version 2.01. It holds 10 reactions and 44 genes.

- 3,4-Dihydroxymandelaldehyde + proton + Nicotinamide adenine dinucleotide - reduced ⇌ 3,4-Dihydroxyphenylethyleneglycol + Nicotinamide adenine dinucleotide in the cytosol. 3, 4-Dihydroxyphenylethyleneglycol:NAD+ Oxidoreductase (EC 1.1.1.1), encoded by A1OC_RS00040 or WP_005409971.1 or WP_005411017.1 or A1OC_RS03720 or WP_005409038.1 or acuI [WP_005410146.1] or A1OC_RS19860.
- L-Arogenate + Nicotinamide adenine dinucleotide ⇌ Carbon dioxide + Nicotinamide adenine dinucleotide - reduced + L-tyrosine in the cytosol. Arogenate dehydrogenase (NAD+) (EC 1.3.1.43), encoded by 1183154.3.1873_23.peg.
- 2-Oxoglutarate + L-tyrosine ⇌ 3-(4-hydroxyphenyl)pyruvate + L-glutamate in the cytosol. Tyrosine Transaminase (EC 2.6.1.1, 2.6.1.5, 2.6.1.57, 2.6.1.9), encoded by 1183154.3.2049_20.peg or 1183154.3.2843_19.peg or 1183154.3.4115_21.peg or 1183154.3.4118_21.peg or 1183154.3.941_21.peg.
- 3-(4-hydroxyphenyl)pyruvate + O2 → Carbon dioxide + homogentisate in the cytosol. 4-Hydroxyphenylpyruvate:Oxygen Oxidoreductase (EC 1.13.11.27), encoded by (A1OC_RS02150 or WP_012481454.1) or (A1OC_RS02150 or WP_012481454.1).
- homogentisate + O2 → 4-maleylacetoacetate + proton in the cytosol. Homogentisate:Oxygen 1, 2-Oxidoreductase (Decyclizing) (EC 1.13.11.5), encoded by A1OC_RS02155 or WP_005411339.1.
- Maleylpyruvate ⇌ 3-Fumarylpyruvate in the cytosol. 3-Maleylpyruvate cis-trans-isomerase, encoded by K7574_RS04525 [WP_005408271.1] or K7574_RS06975 [WP_005408797.1].
- Nicotinamide adenine dinucleotide + Prephenate → 3-(4-hydroxyphenyl)pyruvate + Carbon dioxide + Nicotinamide adenine dinucleotide - reduced in the cytosol. prephenate dehydrogenase (EC 1.3.1.12), encoded by 1183154.3.1873_23.peg.
- Nicotinamide adenine dinucleotide phosphate + Prephenate → 3-(4-hydroxyphenyl)pyruvate + Carbon dioxide + Nicotinamide adenine dinucleotide phosphate - reduced in the cytosol. PrephenateNADP+ oxidoreductase(decarboxylating) (EC 1.3.1.13), encoded by A1OC_RS12390 or WP_005409246.1.
- ATP + proton + Protein tyrosine ⇌ Protein Tyrosine Phosphate + ADP in the cytosol. ATP:[protein]-L-tyrosine O-phosphotransferase (receptor-type), encoded by WP_005407621.1 or WP_005411149.1 or A1OC_RS10790 or WP_032965902.1 or K7574_RS11330 [WP_005409859.1] or WP_005410684.1 or WP_005409893.1 or WP_005408781.1 or K7574_RS15285 [WP_005410577.1] or WP_005407506.1 or WP_005408669.1 or WP_005408587.1 or K7574_RS18815 [WP_005411271.1] or WP_005408257.1 or WP_005408599.1 or WP_005409851.1 or WP_005407896.1 or WP_005409864.1 or WP_005411056.1 or WP_005411123.1 or WP_005410669.1 or WP_005410670.1.
- 2,5-dihydroxybenzoate + Hydrogen peroxide + proton ⇌ Gentisate aldehyde + Water + O2 in the cytosol. Aldehyde Oxidase Tyrosine Metabolism (EC 1.2.3.1), encoded by WP_005408370.1.